Organism: Lolium perenne
Source: MapMan bin assignment (PLAZA 5.0)

Genes assigned to this bin (1):
- V3.Lp_chr3_0G22208

MapMan bin: RNA processing > RNA 3'-end processing > snRNA maturation > DSP snRNA processing complex > component DSP4
Identifier: 16.3.2.1.4
Parent bin: RNA processing > RNA 3'-end processing > snRNA maturation > DSP snRNA processing complex
